MapMan bin: RNA biosynthesis > transcriptional regulation (part 1 of 4)
Species: Gossypium hirsutum
Database: MapMan bin assignment (PLAZA 5.0)
Identifier: 15.5
Parent bin: RNA biosynthesis
Child terms with annotated genes: RNA biosynthesis > transcriptional regulation > C2C2 transcription factor superfamily (313); RNA biosynthesis > transcriptional regulation > transcription factor (E2F) (18); RNA biosynthesis > transcriptional regulation > transcription factor (EIL) (16); RNA biosynthesis > transcriptional regulation > transcription factor (GRAS) (155); RNA biosynthesis > transcriptional regulation > transcription factor (HSF) (80); RNA biosynthesis > transcriptional regulation > transcription factor (MADS/AGL) (231); RNA biosynthesis > transcriptional regulation > transcription factor (C2H2-ZF) (345); RNA biosynthesis > transcriptional regulation > transcription factor (C3H-ZF) (112); RNA biosynthesis > transcriptional regulation > transcription factor (NAC) (299); RNA biosynthesis > transcriptional regulation > transcription factor (SBP) (56); RNA biosynthesis > transcriptional regulation > transcription factor (TCP) (72); RNA biosynthesis > transcriptional regulation > MYB  transcription factor superfamily (673); RNA biosynthesis > transcriptional regulation > transcription factor (Trihelix) (74); RNA biosynthesis > transcriptional regulation > transcription factor (TUB) (34); RNA biosynthesis > transcriptional regulation > WRKY transcription factor activity (252); RNA biosynthesis > transcriptional regulation > transcription factor (ARR-B) (32); RNA biosynthesis > transcriptional regulation > transcription factor (AS2/LOB) (133); RNA biosynthesis > transcriptional regulation > transcription factor (ARID) (14); RNA biosynthesis > transcriptional regulation > transcription factor (CAMTA) (16); RNA biosynthesis > transcriptional regulation > transcription factor (ELF3) (8); RNA biosynthesis > transcriptional regulation > transcription factor (GeBP) (13); RNA biosynthesis > transcriptional regulation > transcription factor (PHD) (15); RNA biosynthesis > transcriptional regulation > Homeobox  transcription factor superfamily (363); RNA biosynthesis > transcriptional regulation > transcription factor (bHLH) (506); RNA biosynthesis > transcriptional regulation > transcription factor (S1Fa) (6); RNA biosynthesis > transcriptional regulation > transcription factor (BBR/BPC) (15); RNA biosynthesis > transcriptional regulation > transcription factor (BSD) (26); RNA biosynthesis > transcriptional regulation > transcription factor (VOZ) (6); RNA biosynthesis > transcriptional regulation > transcription factor (OFP) (60); RNA biosynthesis > transcriptional regulation > phosphatase-type transcription factor (DBP) (20); RNA biosynthesis > transcriptional regulation > transcription factor (BZR) (23); RNA biosynthesis > transcriptional regulation > transcription factor (LFY) (2); RNA biosynthesis > transcriptional regulation > transcription factor (LIM) (33); RNA biosynthesis > transcriptional regulation > bZIP  transcription factor superfamily (240); RNA biosynthesis > transcriptional regulation > transcription factor (HRT) (6); RNA biosynthesis > transcriptional regulation > transcription factor (PLATZ) (48); RNA biosynthesis > transcriptional regulation > transcription factor (ULT) (7); RNA biosynthesis > transcriptional regulation > transcription factor (TIFY) (30); RNA biosynthesis > transcriptional regulation > transcription factor (FRS/FRF) (68); RNA biosynthesis > transcriptional regulation > transcription factor (SRS) (26); RNA biosynthesis > transcriptional regulation > transcription factor (SAP) (5); RNA biosynthesis > transcriptional regulation > transcription factor (HUA2) (8); RNA biosynthesis > transcriptional regulation > transcription factor (DPB3) (4); RNA biosynthesis > transcriptional regulation > NF-Y transcription factor complex (92); RNA biosynthesis > transcriptional regulation > B3  transcription factor superfamily (175); RNA biosynthesis > transcriptional regulation > GRF-GIF transcription factor complex (46); RNA biosynthesis > transcriptional regulation > transcriptional repression (108); RNA biosynthesis > transcriptional regulation > transcriptional co-activator (BET/GTE) (33); RNA biosynthesis > transcriptional regulation > transcriptional co-activator (P15) (6); RNA biosynthesis > transcriptional regulation > transcriptional co-regulator (Pirin) (6); RNA biosynthesis > transcriptional regulation > NIN-like  transcription factor superfamily (31); RNA biosynthesis > transcriptional regulation > AP2/ERF  transcription factor superfamily (503); RNA biosynthesis > transcriptional regulation > AHL transcription factor superfamily (95); RNA biosynthesis > transcriptional regulation > transcription factor (TCX/CPP) (19)

RNA biosynthesis > transcriptional regulation > C2C2 transcription factor superfamily (313):
Gohir.1Z049419 Gohir.A01G003548 Gohir.A01G003800 Gohir.A01G021400 Gohir.A01G033700 Gohir.A01G047800 Gohir.A01G053900 Gohir.A01G126000 Gohir.A01G162500 Gohir.A01G185300 Gohir.A01G201000 Gohir.A02G052901 Gohir.A02G066000 Gohir.A02G078901 Gohir.A02G097100 Gohir.A02G118400 Gohir.A02G145500 Gohir.A02G160400 Gohir.A02G166000 Gohir.A02G169200 Gohir.A03G004700 Gohir.A03G032900 Gohir.A03G041400 Gohir.A03G071400 Gohir.A03G073100
Gohir.A03G105600 Gohir.A03G116600 Gohir.A03G151100 Gohir.A03G163400 Gohir.A03G177600 Gohir.A03G198600 Gohir.A04G042500 Gohir.A04G082100 Gohir.A04G147100 Gohir.A05G002200 Gohir.A05G015400 Gohir.A05G029800 Gohir.A05G042200 Gohir.A05G046300 Gohir.A05G062400 Gohir.A05G066700 Gohir.A05G075100 Gohir.A05G096400 Gohir.A05G103900 Gohir.A05G108600 Gohir.A05G133800 Gohir.A05G154900 Gohir.A05G160500 Gohir.A05G160600 Gohir.A05G162200
Gohir.A05G188600 Gohir.A05G199100 Gohir.A05G242200 Gohir.A05G264500 Gohir.A05G296800 Gohir.A05G301500 Gohir.A05G314900 Gohir.A05G334900 Gohir.A06G006200 Gohir.A06G031200 Gohir.A06G031300 Gohir.A06G054900 Gohir.A06G072400 Gohir.A06G089500 Gohir.A06G092500 Gohir.A06G125700 Gohir.A06G129400 Gohir.A06G131000 Gohir.A06G189300 Gohir.A07G034300 Gohir.A07G036400 Gohir.A07G058600 Gohir.A07G088200 Gohir.A07G096900 Gohir.A07G114400
Gohir.A07G115900 Gohir.A07G136300 Gohir.A07G146700 Gohir.A07G163000 Gohir.A07G193400 Gohir.A08G000200 Gohir.A08G008200 Gohir.A08G022000 Gohir.A08G049100 Gohir.A08G086800 Gohir.A08G094500 Gohir.A08G116500 Gohir.A08G137400 Gohir.A08G165200 Gohir.A08G198800 Gohir.A08G220600 Gohir.A08G234180 Gohir.A08G249700 Gohir.A09G014900 Gohir.A09G031400 Gohir.A09G047500 Gohir.A09G053700 Gohir.A09G101000 Gohir.A09G133600 Gohir.A09G156900
Gohir.A09G171600 Gohir.A09G188900 Gohir.A09G197000 Gohir.A09G211875 Gohir.A09G243950 Gohir.A10G023600 Gohir.A10G027000 Gohir.A10G027100 Gohir.A10G037400 Gohir.A10G062000 Gohir.A10G066600 Gohir.A10G093400 Gohir.A10G093500 Gohir.A10G097600 Gohir.A10G205200 Gohir.A10G217400 Gohir.A11G034200 Gohir.A11G042700 Gohir.A11G070000 Gohir.A11G079400 Gohir.A11G111700 Gohir.A11G147600 Gohir.A11G177500 Gohir.A11G178600 Gohir.A11G184000
Gohir.A11G227600 Gohir.A11G258100 Gohir.A11G289400 Gohir.A12G008800 Gohir.A12G016900 Gohir.A12G057200 Gohir.A12G060900 Gohir.A12G064700 Gohir.A12G068500 Gohir.A12G069200 Gohir.A12G085622 Gohir.A12G113500 Gohir.A12G127400 Gohir.A12G164400 Gohir.A12G178100 Gohir.A12G213500 Gohir.A12G218400 Gohir.A12G238600 Gohir.A12G248100 Gohir.A12G274400 Gohir.A13G019500 Gohir.A13G030300 Gohir.A13G030900 Gohir.A13G031300 Gohir.A13G050400
Gohir.A13G059300 Gohir.A13G086045 Gohir.A13G111375 Gohir.A13G175000 Gohir.A13G178800 Gohir.A13G230933 Gohir.D01G003300 Gohir.D01G003800 Gohir.D01G019800 Gohir.D01G023517 Gohir.D01G038400 Gohir.D01G042714 Gohir.D01G113500 Gohir.D01G149800 Gohir.D01G176000 Gohir.D01G190900 Gohir.D02G057800 Gohir.D02G071800 Gohir.D02G086250 Gohir.D02G093000 Gohir.D02G097100 Gohir.D02G130900 Gohir.D02G174100 Gohir.D02G186800 Gohir.D02G201300
Gohir.D02G220000 Gohir.D03G010800 Gohir.D03G014000 Gohir.D03G019900 Gohir.D03G035200 Gohir.D03G059000 Gohir.D03G085800 Gohir.D03G098000 Gohir.D03G099600 Gohir.D03G126700 Gohir.D03G135500 Gohir.D03G167800 Gohir.D04G120600 Gohir.D04G166000 Gohir.D04G191500 Gohir.D05G002600 Gohir.D05G016500 Gohir.D05G031200 Gohir.D05G043900 Gohir.D05G048000 Gohir.D05G064900 Gohir.D05G069200 Gohir.D05G077900 Gohir.D05G096600 Gohir.D05G103700
Gohir.D05G108700 Gohir.D05G135800 Gohir.D05G157900 Gohir.D05G163200 Gohir.D05G163300 Gohir.D05G165000 Gohir.D05G191700 Gohir.D05G201940 Gohir.D05G243500 Gohir.D05G267000 Gohir.D05G296700 Gohir.D05G301150 Gohir.D05G316200 Gohir.D05G340700 Gohir.D06G002100 Gohir.D06G030400 Gohir.D06G030500 Gohir.D06G041266 Gohir.D06G053701 Gohir.D06G071000 Gohir.D06G087500 Gohir.D06G092100 Gohir.D06G130200 Gohir.D06G133400 Gohir.D06G137100
Gohir.D06G197700 Gohir.D07G037800 Gohir.D07G040400 Gohir.D07G063500 Gohir.D07G093100 Gohir.D07G101401 Gohir.D07G118000 Gohir.D07G120300 Gohir.D07G141500 Gohir.D07G152700 Gohir.D07G170100 Gohir.D07G199600 Gohir.D08G011200 Gohir.D08G018200 Gohir.D08G032600 Gohir.D08G059100 Gohir.D08G096200 Gohir.D08G105900 Gohir.D08G114000 Gohir.D08G137300 Gohir.D08G158500 Gohir.D08G183900 Gohir.D08G216200 Gohir.D08G237200 Gohir.D08G254566
Gohir.D08G270500 Gohir.D09G013450 Gohir.D09G031500 Gohir.D09G048500 Gohir.D09G053062 Gohir.D09G100400 Gohir.D09G129800 Gohir.D09G152200 Gohir.D09G167100 Gohir.D09G183800 Gohir.D09G191600 Gohir.D09G205300 Gohir.D09G244700 Gohir.D10G024350 Gohir.D10G027400 Gohir.D10G027500 Gohir.D10G038200 Gohir.D10G063600 Gohir.D10G067900 Gohir.D10G090500 Gohir.D10G094600 Gohir.D10G094800 Gohir.D10G213500 Gohir.D10G226100 Gohir.D11G037700
Gohir.D11G046260 Gohir.D11G073900 Gohir.D11G084100 Gohir.D11G116833 Gohir.D11G154500 Gohir.D11G185300 Gohir.D11G186200 Gohir.D11G190500 Gohir.D11G240100 Gohir.D11G268100 Gohir.D11G303000 Gohir.D12G008500 Gohir.D12G017600 Gohir.D12G056900 Gohir.D12G061000 Gohir.D12G064700 Gohir.D12G068300 Gohir.D12G084001 Gohir.D12G090000 Gohir.D12G117000 Gohir.D12G130900 Gohir.D12G167500 Gohir.D12G180500 Gohir.D12G216100 Gohir.D12G220700
Gohir.D12G239700 Gohir.D12G248800 Gohir.D12G275100 Gohir.D13G020100 Gohir.D13G028300 Gohir.D13G028900 Gohir.D13G029300 Gohir.D13G049200 Gohir.D13G062900 Gohir.D13G114000 Gohir.D13G180900 Gohir.D13G186900 Gohir.D13G236450

RNA biosynthesis > transcriptional regulation > transcription factor (E2F) (18):
- Gohir.A01G137695
- Gohir.A07G112100
- Gohir.A08G095300
- Gohir.A09G024100
- Gohir.A09G097800
- Gohir.A11G316150
- Gohir.A13G222042
- Gohir.D01G126700
- Gohir.D07G115600
- Gohir.D08G106800
- Gohir.D09G023300
- Gohir.D09G097600
- Gohir.D11G333150
- Gohir.D11G333550
- Gohir.D11G336600
- Gohir.D13G223800
- Gohir.D13G226150
- Gohir.D13G227125

RNA biosynthesis > transcriptional regulation > transcription factor (EIL) (16):
- Gohir.A02G131400
- Gohir.A03G034800
- Gohir.A05G067450
- Gohir.A05G101500
- Gohir.A06G108800
- Gohir.A08G196600
- Gohir.A13G215700
- Gohir.A13G230100
- Gohir.D03G042800
- Gohir.D03G133500
- Gohir.D05G070400
- Gohir.D05G101300
- Gohir.D06G112800
- Gohir.D08G213800
- Gohir.D13G219400
- Gohir.D13G235600

RNA biosynthesis > transcriptional regulation > transcription factor (GRAS) (155):
Gohir.D10G127300, Gohir.D12G097400, Gohir.D10G127100, Gohir.A12G064800, Gohir.D09G162800, Gohir.A12G124300, Gohir.A13G058400, Gohir.A02G000500, Gohir.A09G111400, Gohir.A02G053900, Gohir.A07G078700, Gohir.D05G378300, Gohir.D09G235750, Gohir.D02G074301, Gohir.D02G025101, Gohir.A09G213676, Gohir.A02G164900, Gohir.D08G061100, Gohir.D05G364600, Gohir.A12G225300, Gohir.D06G172000, Gohir.D02G011680, Gohir.A05G241200, Gohir.A09G234950, Gohir.D01G084400,
Gohir.D11G010800, Gohir.A02G059433, Gohir.A03G043700, Gohir.D13G221400, Gohir.D12G097300, Gohir.A05G020400, Gohir.D05G276600, Gohir.D05G178700, Gohir.D12G222300, Gohir.A12G094601, Gohir.A01G099900, Gohir.A06G166500, Gohir.A09G166900, Gohir.A07G099200, Gohir.D01G059400, Gohir.A13G142200, Gohir.D09G176100, Gohir.D07G187000, Gohir.A06G042900, Gohir.A05G333000, Gohir.A08G172200, Gohir.D06G043700, Gohir.A11G214900, Gohir.A04G009700, Gohir.A01G150200,
Gohir.A11G327200, Gohir.D07G103700, Gohir.A08G191350, Gohir.A07G180100, Gohir.A02G157100, Gohir.D07G172600, Gohir.D08G219600, Gohir.D06G216800, Gohir.D03G016300, Gohir.D11G206700, Gohir.A03G043500, Gohir.D09G246300, Gohir.A01G087100, Gohir.D03G015100, Gohir.D07G083800, Gohir.D11G346100, Gohir.A08G000600, Gohir.A10G139700, Gohir.A01G072800, Gohir.A05G274400, Gohir.D05G235900, Gohir.D02G011600, Gohir.A08G026500, Gohir.D10G055200, Gohir.D03G123900,
Gohir.A07G167200, Gohir.A09G245400, Gohir.A12G077400, Gohir.A05G175600, Gohir.D12G128200, Gohir.A03G043600, Gohir.A04G094800, Gohir.D02G011301, Gohir.A06G204700, Gohir.D09G215700, Gohir.D05G094950, Gohir.A02G068201, Gohir.D10G232800, Gohir.A05G094500, Gohir.D02G000800, Gohir.D04G134450, Gohir.D08G011500, Gohir.A13G012900, Gohir.D07G220300, Gohir.A02G060701, Gohir.A10G053400, Gohir.D03G123700, Gohir.A12G220100, Gohir.D07G103600, Gohir.A07G213860,
Gohir.D10G093200, Gohir.A02G163900, Gohir.D02G011150, Gohir.D03G123800, Gohir.D11G051800, Gohir.A10G094750, Gohir.D05G021500, Gohir.D13G063600, Gohir.D11G208500, Gohir.A12G094700, Gohir.A02G151600, Gohir.D02G066200, Gohir.A11G011600, Gohir.D12G064900, Gohir.A03G008700, Gohir.D11G156500, Gohir.D12G075600, Gohir.A08G202600, Gohir.D03G154300, Gohir.D08G190500, Gohir.D09G043300, Gohir.A11G150000, Gohir.A04G022900, Gohir.A11G048200, Gohir.D13G146900,
Gohir.A05G094400, Gohir.A05G233500, Gohir.A03G016330, Gohir.D09G108000, Gohir.A10G220600, Gohir.A07G099300, Gohir.D09G038800, Gohir.D04G071500, Gohir.D05G242500, Gohir.D01G143500, Gohir.D01G073300, Gohir.D05G094900, Gohir.A02G010903, Gohir.D02G011401, Gohir.A06G059100, Gohir.A09G037800, Gohir.D08G209250, Gohir.D02G058600, Gohir.D12G227900, Gohir.A02G157101, Gohir.D06G057300, Gohir.D03G162200, Gohir.D13G014100, Gohir.A08G051300, Gohir.D03G028800,
Gohir.A11G216600, Gohir.A09G042600, Gohir.D08G036900, Gohir.A10G139600, Gohir.A13G217801

RNA biosynthesis > transcriptional regulation > transcription factor (HSF) (80):
- Gohir.A01G122700
- Gohir.A02G018600
- Gohir.A02G107700
- Gohir.A02G141200
- Gohir.A02G158000
- Gohir.A03G000047
- Gohir.A03G014700
- Gohir.A03G076400
- Gohir.A05G023100
- Gohir.A05G030700
- Gohir.A05G203500
- Gohir.A05G376800
- Gohir.A06G019400
- Gohir.A06G062600
- Gohir.A06G199100
- Gohir.A07G012200
- Gohir.A08G064100
- Gohir.A08G179400
- Gohir.A08G221668
- Gohir.A08G241300
- Gohir.A08G245400
- Gohir.A09G072400
- Gohir.A09G110880
- Gohir.A09G135700
- Gohir.A09G206700
- Gohir.A09G219000
- Gohir.A10G025400
- Gohir.A10G033900
- Gohir.A10G092000
- Gohir.A10G115200
- Gohir.A11G010000
- Gohir.A11G031700
- Gohir.A11G046500
- Gohir.A11G125400
- Gohir.A12G154800
- Gohir.A12G207200
- Gohir.A12G225800
- Gohir.A13G027500
- Gohir.A13G156700
- Gohir.A13G187500
- Gohir.D01G110500
- Gohir.D02G022000
- Gohir.D02G091100
- Gohir.D03G022800
- Gohir.D03G051700
- Gohir.D03G068800
- Gohir.D03G153000
- Gohir.D03G173625
- Gohir.D04G039000
- Gohir.D05G024600
- Gohir.D05G032100
- Gohir.D05G206601
- Gohir.D06G017800
- Gohir.D06G060900
- Gohir.D06G206400
- Gohir.D07G012000
- Gohir.D08G072600
- Gohir.D08G198000
- Gohir.D08G241700
- Gohir.D08G262000
- Gohir.D08G266450
- Gohir.D09G072100
- Gohir.D09G107400
- Gohir.D09G137600
- Gohir.D09G200300
- Gohir.D09G220800
- Gohir.D10G026100
- Gohir.D10G034600
- Gohir.D10G096400
- Gohir.D10G151300
- Gohir.D11G009300
- Gohir.D11G030400
- Gohir.D11G049900
- Gohir.D11G130700
- Gohir.D12G158000
- Gohir.D12G209600
- Gohir.D12G228300
- Gohir.D13G026300
- Gohir.D13G161500
- Gohir.D13G194400

RNA biosynthesis > transcriptional regulation > transcription factor (MADS/AGL) (231):
Gohir.A01G132100, Gohir.A01G180850, Gohir.A01G190300, Gohir.A02G070800, Gohir.A02G075600, Gohir.A02G107301, Gohir.A02G132701, Gohir.A02G137901, Gohir.A02G168900, Gohir.A03G013350, Gohir.A03G071300, Gohir.A03G074032, Gohir.A03G101800, Gohir.A03G106100, Gohir.A03G124900, Gohir.A03G163101, Gohir.A03G177200, Gohir.A03G178500, Gohir.A03G213500, Gohir.A04G048033, Gohir.A04G048066, Gohir.A04G048099, Gohir.A04G108400, Gohir.A04G118640, Gohir.A04G118660,
Gohir.A04G128700, Gohir.A04G140801, Gohir.A04G145700, Gohir.A04G145900, Gohir.A05G150450, Gohir.A05G207000, Gohir.A05G217000, Gohir.A05G251700, Gohir.A05G257900, Gohir.A05G269350, Gohir.A05G272500, Gohir.A05G286800, Gohir.A05G342000, Gohir.A05G377900, Gohir.A06G030400, Gohir.A06G032600, Gohir.A06G083700, Gohir.A06G136800, Gohir.A07G065800, Gohir.A07G067100, Gohir.A07G079100, Gohir.A07G144400, Gohir.A07G179801, Gohir.A08G044650, Gohir.A08G128600,
Gohir.A08G141500, Gohir.A08G198550, Gohir.A08G252000, Gohir.A09G038700, Gohir.A09G113500, Gohir.A09G117450, Gohir.A09G140500, Gohir.A09G140700, Gohir.A09G140801, Gohir.A09G243700, Gohir.A10G033000, Gohir.A10G033100, Gohir.A10G050700, Gohir.A11G008900, Gohir.A11G037000, Gohir.A11G050000, Gohir.A11G083600, Gohir.A11G177200, Gohir.A11G199400, Gohir.A11G219000, Gohir.A11G277600, Gohir.A11G315633, Gohir.A12G001000, Gohir.A12G017150, Gohir.A12G030751,
Gohir.A12G055000, Gohir.A12G061800, Gohir.A12G084200, Gohir.A12G100400, Gohir.A12G102700, Gohir.A12G178400, Gohir.A12G223900, Gohir.A13G049701, Gohir.A13G049850, Gohir.A13G051200, Gohir.A13G058601, Gohir.A13G061100, Gohir.A13G076400, Gohir.A13G084600, Gohir.A13G085500, Gohir.A13G117800, Gohir.A13G145550, Gohir.A13G145600, Gohir.A13G180301, Gohir.D01G110516, Gohir.D01G117300, Gohir.D01G155040, Gohir.D01G171950, Gohir.D01G179500, Gohir.D02G078000,
Gohir.D02G082700, Gohir.D02G089900, Gohir.D02G130400, Gohir.D02G147300, Gohir.D02G186550, Gohir.D02G198000, Gohir.D02G200900, Gohir.D02G202200, Gohir.D02G235000, Gohir.D03G011100, Gohir.D03G048600, Gohir.D03G069701, Gohir.D03G097900, Gohir.D03G100340, Gohir.D03G156200, Gohir.D04G037800, Gohir.D04G079856, Gohir.D04G079884, Gohir.D04G079912, Gohir.D04G079940, Gohir.D04G080050, Gohir.D04G080075, Gohir.D04G116325, Gohir.D04G116350, Gohir.D04G116375,
Gohir.D04G148000, Gohir.D04G160325, Gohir.D04G160350, Gohir.D04G160375, Gohir.D04G173100, Gohir.D04G173148, Gohir.D04G173180, Gohir.D04G173501, Gohir.D04G185300, Gohir.D04G190200, Gohir.D04G190300, Gohir.D05G152950, Gohir.D05G220400, Gohir.D05G252100, Gohir.D05G259300, Gohir.D05G271250, Gohir.D05G271300, Gohir.D05G274700, Gohir.D05G287800, Gohir.D05G312166, Gohir.D05G331820, Gohir.D05G331860, Gohir.D05G331880, Gohir.D05G334900, Gohir.D05G335200,
Gohir.D06G029700, Gohir.D06G031800, Gohir.D06G082700, Gohir.D06G082766, Gohir.D06G086933, Gohir.D06G086966, Gohir.D06G115616, Gohir.D06G115680, Gohir.D06G115696, Gohir.D06G115712, Gohir.D06G115728, Gohir.D06G115744, Gohir.D06G115760, Gohir.D06G115776, Gohir.D06G132800, Gohir.D06G141900, Gohir.D07G070300, Gohir.D07G071700, Gohir.D07G084400, Gohir.D07G150300, Gohir.D07G163300, Gohir.D07G186700, Gohir.D08G054350, Gohir.D08G149900, Gohir.D08G162600,
Gohir.D08G215933, Gohir.D08G215966, Gohir.D08G273600, Gohir.D09G039400, Gohir.D09G110200, Gohir.D09G114233, Gohir.D09G114266, Gohir.D09G133950, Gohir.D09G134050, Gohir.D09G244400, Gohir.D10G033700, Gohir.D10G033800, Gohir.D10G052200, Gohir.D10G142275, Gohir.D10G158100, Gohir.D11G008200, Gohir.D11G040300, Gohir.D11G053400, Gohir.D11G087700, Gohir.D11G087800, Gohir.D11G185000, Gohir.D11G204600, Gohir.D11G212450, Gohir.D11G224800, Gohir.D11G329600,
Gohir.D11G330250, Gohir.D11G332650, Gohir.D11G332700, Gohir.D12G016900, Gohir.D12G017900, Gohir.D12G041598, Gohir.D12G054300, Gohir.D12G061700, Gohir.D12G081800, Gohir.D12G103400, Gohir.D12G105900, Gohir.D12G139050, Gohir.D12G180800, Gohir.D12G226600, Gohir.D13G048200, Gohir.D13G048333, Gohir.D13G049800, Gohir.D13G060800, Gohir.D13G063400, Gohir.D13G076000, Gohir.D13G084300, Gohir.D13G084400, Gohir.D13G087200, Gohir.D13G121000, Gohir.D13G138701,
Gohir.D13G150550, Gohir.D13G184450, Gohir.D13G184500, Gohir.D13G184550, Gohir.D13G184600, Gohir.D13G184650

RNA biosynthesis > transcriptional regulation > transcription factor (C2H2-ZF) (345):
Gohir.A01G137500, Gohir.A13G018650, Gohir.D07G216900, Gohir.A09G144800, Gohir.D12G009800, Gohir.D01G108400, Gohir.D09G193000, Gohir.D13G080600, Gohir.D07G108900, Gohir.A08G030100, Gohir.A10G090500, Gohir.D08G084000, Gohir.D05G136900, Gohir.A08G121050, Gohir.D02G137800, Gohir.D10G154000, Gohir.D04G044500, Gohir.D12G047900, Gohir.A05G134900, Gohir.A05G232500, Gohir.D10G097400, Gohir.D08G177400, Gohir.A09G088500, Gohir.A01G073400, Gohir.D13G188300,
Gohir.D12G097800, Gohir.A12G208650, Gohir.A09G201300, Gohir.D11G082900, Gohir.A03G209700, Gohir.A11G128800, Gohir.D11G001600, Gohir.D09G154600, Gohir.D02G066100, Gohir.A06G020600, Gohir.D12G156300, Gohir.D02G043400, Gohir.A02G164200, Gohir.A12G075865, Gohir.A11G324733, Gohir.D06G019000, Gohir.A03G113400, Gohir.A12G142100, Gohir.A07G109601, Gohir.A13G053400, Gohir.A12G021200, Gohir.D12G219400, Gohir.D11G346600, Gohir.A09G095000, Gohir.A11G078400,
Gohir.A13G216200, Gohir.A10G222150, Gohir.A07G100600, Gohir.A05G195500, Gohir.D07G107100, Gohir.A08G156966, Gohir.A11G275200, Gohir.D11G111500, Gohir.A07G041966, Gohir.A12G121400, Gohir.D03G016100, Gohir.A12G152900, Gohir.A09G088600, Gohir.D03G070300, Gohir.D13G158900, Gohir.A09G224350, Gohir.D02G177200, Gohir.A11G160100, Gohir.D05G170400, Gohir.D11G210100, Gohir.A11G125500, Gohir.D12G221500, Gohir.A01G134300, Gohir.A03G038900, Gohir.A13G110300,
Gohir.D02G139000, Gohir.D04G113900, Gohir.A02G036900, Gohir.D06G173200, Gohir.A12G153500, Gohir.D09G140600, Gohir.A01G221650, Gohir.A05G391600, Gohir.D01G201100, Gohir.D04G073800, Gohir.A13G180200, Gohir.D01G098000, Gohir.D12G144000, Gohir.A03G116200, Gohir.A08G053700, Gohir.D01G121600, Gohir.A13G029400, Gohir.D08G041000, Gohir.A01G111400, Gohir.A12G256000, Gohir.D13G043500, Gohir.D13G069900, Gohir.A01G024800, Gohir.D05G087900, Gohir.D06G020700,
Gohir.D04G090600, Gohir.A05G167400, Gohir.D01G136800, Gohir.D12G272500, Gohir.D04G025700, Gohir.D11G285600, Gohir.A01G143900, Gohir.D12G211250, Gohir.D12G020300, Gohir.D02G119300, Gohir.D02G166300, Gohir.D08G072500, Gohir.A11G325000, Gohir.A07G041933, Gohir.D02G176400, Gohir.A08G023200, Gohir.D07G035000, Gohir.A05G306300, Gohir.A03G147900, Gohir.D10G234508, Gohir.A05G120100, Gohir.A10G058700, Gohir.A13G044400, Gohir.A10G190501, Gohir.D02G205000,
Gohir.A05G057800, Gohir.D11G166200, Gohir.D09G226150, Gohir.D09G146400, Gohir.D06G019680, Gohir.A09G159100, Gohir.D06G042800, Gohir.A11G216000, Gohir.D10G223400, Gohir.D11G121400, Gohir.A02G079200, Gohir.D05G088100, Gohir.D05G189700, Gohir.A12G009800, Gohir.D10G174700, Gohir.A07G207400, Gohir.D13G027700, Gohir.D07G121500, Gohir.D13G112750, Gohir.A07G210900, Gohir.A08G090800, Gohir.D03G095700, Gohir.A09G124300, Gohir.D05G234900, Gohir.A06G035000,
Gohir.D12G165300, Gohir.A02G106800, Gohir.D08G063200, Gohir.A08G041100, Gohir.A11G002000, Gohir.D07G131400, Gohir.A11G266200, Gohir.D04G123500, Gohir.A11G106550, Gohir.A12G020100, Gohir.A08G074900, Gohir.D07G046100, Gohir.D13G138900, Gohir.A06G086800, Gohir.D03G170900, Gohir.A12G153000, Gohir.D09G121100, Gohir.D12G147000, Gohir.A12G271800, Gohir.A11G111400, Gohir.D08G142350, Gohir.D07G153200, Gohir.D01G135100, Gohir.A03G009400, Gohir.A12G002800,
Gohir.A13G154200, Gohir.D05G090300, Gohir.A10G168500, Gohir.A05G186800, Gohir.A13G080800, Gohir.A08G225000, Gohir.A09G150700, Gohir.D09G169000, Gohir.A10G200800, Gohir.D03G037750, Gohir.A03G153500, Gohir.A02G060700, Gohir.D07G153300, Gohir.D03G129500, Gohir.D12G021500, Gohir.D07G104800, Gohir.A12G049500, Gohir.D13G045300, Gohir.A13G228800, Gohir.A03G154300, Gohir.D07G046050, Gohir.D08G095000, Gohir.A05G342200, Gohir.A07G103200, Gohir.D06G183766,
Gohir.A08G193850, Gohir.A06G173702, Gohir.A12G162000, Gohir.D01G022900, Gohir.D02G231400, Gohir.D10G234500, Gohir.D08G069900, Gohir.D01G166100, Gohir.A03G069200, Gohir.A05G315400, Gohir.A13G046200, Gohir.A07G201600, Gohir.D07G216800, Gohir.A05G206800, Gohir.D11G025700, Gohir.D06G189900, Gohir.A08G170100, Gohir.A09G173300, Gohir.D08G038500, Gohir.A09G064200, Gohir.A08G137000, Gohir.A07G147300, Gohir.A05G335000, Gohir.A10G222200, Gohir.D13G020900,
Gohir.D05G212200, Gohir.A01G175000, Gohir.D08G157900, Gohir.A01G214200, Gohir.A03G091000, Gohir.D08G110300, Gohir.A10G112600, Gohir.D12G074400, Gohir.A05G086800, Gohir.A12G139500, Gohir.D10G223300, Gohir.A06G041800, Gohir.D04G080400, Gohir.D05G308900, Gohir.A08G027801, Gohir.D03G161500, Gohir.A11G052000, Gohir.A06G011000, Gohir.D08G033700, Gohir.A12G095300, Gohir.D11G055300, Gohir.D07G213400, Gohir.A11G213100, Gohir.A08G098700, Gohir.D09G114000,
Gohir.A11G116200, Gohir.A07G147200, Gohir.D09G103400, Gohir.A13G134500, Gohir.A12G216900, Gohir.A06G183200, Gohir.D11G130800, Gohir.A05G409700, Gohir.A05G086600, Gohir.A11G051900, Gohir.A07G104901, Gohir.D10G060400, Gohir.D12G156400, Gohir.A12G219200, Gohir.D12G097900, Gohir.A08G060700, Gohir.A09G106700, Gohir.D10G198201, Gohir.D06G008400, Gohir.A04G070400, Gohir.D01G060000, Gohir.D05G043200, Gohir.A08G064000, Gohir.D09G094750, Gohir.A07G169500,
Gohir.A10G214600, Gohir.A11G026400, Gohir.A12G095200, Gohir.D06G035600, Gohir.D11G344000, Gohir.A10G214700, Gohir.A07G117200, Gohir.A05G308250, Gohir.D08G188400, Gohir.D11G134600, Gohir.A04G053200, Gohir.A07G053700, Gohir.D13G019650, Gohir.A11G327700, Gohir.A09G159000, Gohir.D05G121100, Gohir.D12G125100, Gohir.D10G208551, Gohir.D08G211650, Gohir.A05G167333, Gohir.A05G371200, Gohir.A05G041500, Gohir.D04G005700, Gohir.D05G198700, Gohir.A06G022375,
Gohir.A04G084600, Gohir.D07G175900, Gohir.D05G059800, Gohir.D01G124300, Gohir.D07G113400, Gohir.D03G016000, Gohir.D11G192300, Gohir.A13G020300, Gohir.D05G306300, Gohir.D07G058100, Gohir.A03G183400, Gohir.D12G002500, Gohir.A01G145200, Gohir.A06G177200, Gohir.D09G154700, Gohir.A02G164100, Gohir.D08G245400, Gohir.D08G051200, Gohir.D09G088300, Gohir.D11G207400, Gohir.D13G219900, Gohir.A04G074900, Gohir.D05G210200, Gohir.D11G276500, Gohir.D06G086300,
Gohir.A07G031200, Gohir.D13G234400, Gohir.A05G209000, Gohir.A03G001425, Gohir.A09G117100, Gohir.D11G055400, Gohir.A02G081300, Gohir.D04G108900, Gohir.D07G207900, Gohir.D05G316150, Gohir.A03G143001, Gohir.A06G023600, Gohir.D12G257400, Gohir.D09G088200, Gohir.A07G210800, Gohir.A05G089400, Gohir.D05G074666, Gohir.D11G116700, Gohir.D12G156800, Gohir.D02G171100

RNA biosynthesis > transcriptional regulation > transcription factor (C3H-ZF) (112):
Gohir.A01G026400, Gohir.A01G087400, Gohir.A01G112600, Gohir.A01G191800, Gohir.A01G217900, Gohir.A02G047700, Gohir.A02G088501, Gohir.A03G034400, Gohir.A03G087300, Gohir.A03G149100, Gohir.A03G163800, Gohir.A04G009600, Gohir.A05G030600, Gohir.A05G061000, Gohir.A05G066716, Gohir.A05G159900, Gohir.A05G314800, Gohir.A05G343800, Gohir.A05G391200, Gohir.A06G005500, Gohir.A06G072900, Gohir.A06G158300, Gohir.A06G211200, Gohir.A07G034784, Gohir.A07G053900,
Gohir.A07G064500, Gohir.A07G074800, Gohir.A07G084900, Gohir.A07G085100, Gohir.A07G123100, Gohir.A07G168300, Gohir.A08G043700, Gohir.A08G073500, Gohir.A08G224800, Gohir.A09G031900, Gohir.A09G039200, Gohir.A09G112000, Gohir.A09G112100, Gohir.A10G064850, Gohir.A10G150700, Gohir.A10G162500, Gohir.A11G031300, Gohir.A11G035100, Gohir.A11G116700, Gohir.A11G149400, Gohir.A11G176500, Gohir.A11G227302, Gohir.A11G227304, Gohir.A12G009500, Gohir.A12G055200,
Gohir.A12G141300, Gohir.A12G187600, Gohir.A12G207600, Gohir.A12G261400, Gohir.A13G012400, Gohir.A13G127000, Gohir.A13G154400, Gohir.A13G217100, Gohir.D01G023433, Gohir.D01G073700, Gohir.D01G099400, Gohir.D01G178200, Gohir.D01G206800, Gohir.D02G052900, Gohir.D02G097800, Gohir.D02G108001, Gohir.D02G172100, Gohir.D02G187200, Gohir.D03G133900, Gohir.D04G026000, Gohir.D04G082200, Gohir.D05G032000, Gohir.D05G063200, Gohir.D05G069300, Gohir.D05G162600,
Gohir.D05G316100, Gohir.D05G378350, Gohir.D06G001300, Gohir.D06G071400, Gohir.D06G164200, Gohir.D06G210000, Gohir.D07G038700, Gohir.D07G058300, Gohir.D07G069300, Gohir.D07G079500, Gohir.D07G090400, Gohir.D07G090600, Gohir.D07G127000, Gohir.D07G174900, Gohir.D08G053300, Gohir.D08G082900, Gohir.D08G245200, Gohir.D09G032000, Gohir.D09G040300, Gohir.D09G108600, Gohir.D09G108800, Gohir.D10G168900, Gohir.D11G030000, Gohir.D11G038700, Gohir.D11G121800,
Gohir.D11G156340, Gohir.D11G184300, Gohir.D12G009500, Gohir.D12G054600, Gohir.D12G146200, Gohir.D12G190550, Gohir.D12G210000, Gohir.D12G262300, Gohir.D13G013500, Gohir.D13G130600, Gohir.D13G159100, Gohir.D13G220700

RNA biosynthesis > transcriptional regulation > transcription factor (NAC) (299):
Gohir.A03G002000 Gohir.A02G095000 Gohir.D11G298800 Gohir.A12G164000 Gohir.A11G066000 Gohir.D02G010900 Gohir.D02G079500 Gohir.A08G106000 Gohir.A01G066700 Gohir.D06G202800 Gohir.D05G161100 Gohir.D09G183000 Gohir.A04G047900 Gohir.A11G240600 Gohir.D06G122200 Gohir.D13G125600 Gohir.D08G212900 Gohir.A13G065500 Gohir.D11G184800 Gohir.D10G235816 Gohir.D01G087300 Gohir.A05G365450 Gohir.D06G135700 Gohir.D10G235832 Gohir.A11G286000
Gohir.D09G168000 Gohir.A06G046000 Gohir.D04G031800 Gohir.A01G045350 Gohir.A06G011800 Gohir.D10G237700 Gohir.D11G106866 Gohir.A12G060400 Gohir.D11G044700 Gohir.A12G139400 Gohir.A05G382000 Gohir.D04G049450 Gohir.A13G101800 Gohir.D10G225799 Gohir.A01G204800 Gohir.A02G072400 Gohir.A09G122600 Gohir.D01G024600 Gohir.D13G152134 Gohir.D13G149400 Gohir.A11G131475 Gohir.D11G040800 Gohir.D04G084600 Gohir.A03G150700 Gohir.D11G250100
Gohir.A10G216866 Gohir.1Z049571 Gohir.D05G143550 Gohir.D12G181100 Gohir.D02G067300 Gohir.D04G114000 Gohir.D12G143900 Gohir.A08G195600 Gohir.A12G209500 Gohir.A05G291800 Gohir.A08G233200 Gohir.D05G359800 Gohir.A03G010100 Gohir.A08G233300 Gohir.A08G172500 Gohir.A09G188200 Gohir.D08G242500 Gohir.D07G219900 Gohir.A13G121600 Gohir.A12G170500 Gohir.D12G243900 Gohir.A07G133500 Gohir.A12G178600 Gohir.A13G126500 Gohir.A05G079000
Gohir.D12G173700 Gohir.A05G027000 Gohir.D01G085625 Gohir.D01G007450 Gohir.A04G058926 Gohir.D08G117200 Gohir.D04G140500 Gohir.D11G035200 Gohir.D08G144300 Gohir.D05G292600 Gohir.D03G010300 Gohir.A09G096500 Gohir.A06G125000 Gohir.A01G037300 Gohir.A11G177000 Gohir.D10G225832 Gohir.D04G176442 Gohir.D09G243966 Gohir.A06G206200 Gohir.D03G107800 Gohir.D12G242500 Gohir.A10G224720 Gohir.D05G165500 Gohir.A12G035000 Gohir.D09G073400
Gohir.A08G038500 Gohir.A06G206300 Gohir.A11G016900 Gohir.D10G225766 Gohir.D02G126800 Gohir.D09G110100 Gohir.A10G068300 Gohir.D11G105200 Gohir.D05G028900 Gohir.D07G205400 Gohir.D05G181000 Gohir.D05G292900 Gohir.A04G031200 Gohir.A12G013900 Gohir.A09G073800 Gohir.D11G016700 Gohir.D06G129700 Gohir.A03G100700 Gohir.D12G119800 Gohir.D05G332500 Gohir.A06G133404 Gohir.D12G014600 Gohir.D08G122500 Gohir.A05G383500 Gohir.D12G184200
Gohir.D07G137900 Gohir.D04G176512 Gohir.A03G208600 Gohir.A11G100500 Gohir.A08G158200 Gohir.A04G075000 Gohir.D05G248900 Gohir.D08G251800 Gohir.A09G047900 Gohir.D10G080600 Gohir.A01G061200 Gohir.D02G016800 Gohir.D11G060600 Gohir.D11G070200 Gohir.A08G109700 Gohir.D09G015500 Gohir.D08G253400 Gohir.D03G003700 Gohir.D05G207400 Gohir.D05G331000 Gohir.A01G102200 Gohir.A02G169700 Gohir.A13G064566 Gohir.A10G223250 Gohir.D07G085800
Gohir.D09G096300 Gohir.D12G212200 Gohir.D13G105300 Gohir.D13G130200 Gohir.A03G058300 Gohir.D09G097000 Gohir.D03G084900 Gohir.A04G101400 Gohir.D13G074400 Gohir.D07G138800 Gohir.D06G009200 Gohir.A11G070600 Gohir.D09G181800 Gohir.A07G198900 Gohir.D04G033250 Gohir.A05G335500 Gohir.A05G196400 Gohir.A13G144700 Gohir.A01G066800 Gohir.D01G047700 Gohir.A07G134200 Gohir.D08G253300 Gohir.D09G049100 Gohir.D10G082900 Gohir.A03G150800
